Purine and Pyrimidine Biosynthesis in Dyadobacter tibetensis Y620 1
Subsystem of EMBL GEMs Dyadobacter tibetensis Y620 1, a genome-scale metabolic model of Dyadobacter tibetensis Y620 1. It holds 23 reactions and 23 genes.
The model file names no subsystems; reactions are grouped by the subsystem or pathway that their identifiers have in BiGG, VMH, KEGG or MetaCyc, so a group may be only a fragment of its pathway.

- L-Aspartate + GTP + IMP -> N6-(1,2-Dicarboxyethyl)-AMP + GDP + 2 H+ + Phosphate in the cytosol. Adenylosuccinate synthase (EC 6.3.4.4), encoded by WP_025763198.1.
- N6-(1,2-Dicarboxyethyl)-AMP <-> AMP + Fumarate in the cytosol. Adenylsuccinate lyase (EC 4.3.2.2), encoded by WP_025762850.1.
- (S)-2-[5-Amino-1-(5-phospho-D-ribosyl)imidazole-4-carboxamido]succinate <-> 5-Amino-1-(5-Phospho-D-ribosyl)imidazole-4-carboxamide + Fumarate in the cytosol. Adenylosuccinate lyase (EC 4.3.2.2), encoded by WP_025762850.1.
- 10-Formyltetrahydrofolate + 5-Amino-1-(5-Phospho-D-ribosyl)imidazole-4-carboxamide <-> 5-Formamido-1-(5-phospho-D-ribosyl)imidazole-4-carboxamide + 5,6,7,8-Tetrahydrofolate in the cytosol. Phosphoribosylaminoimidazolecarboxamide formyltransferase (EC 2.1.2.3), encoded by WP_025763262.1.
- H2O + IMP <-> 5-Formamido-1-(5-phospho-D-ribosyl)imidazole-4-carboxamide in the cytosol. IMP cyclohydrolase (EC 3.5.4.10), encoded by WP_025763262.1.
- 10-Formyltetrahydrofolate + N1-(5-Phospho-D-ribosyl)glycinamide <-> N2-Formyl-N1-(5-phospho-D-ribosyl)glycinamide + H+ + 5,6,7,8-Tetrahydrofolate in the cytosol. Phosphoribosylglycinamide formyltransferase (EC 2.1.2.2), encoded by WP_025762112.1.
- ATP + N2-Formyl-N1-(5-phospho-D-ribosyl)glycinamide + L-Glutamine + H2O -> ADP + 2-(Formamido)-N1-(5-phospho-D-ribosyl)acetamidine + L-Glutamate + H+ + Phosphate in the cytosol. Phosphoribosylformylglycinamidine synthase (EC 6.3.5.3), encoded by WP_025764787.1 or WP_044198532.1.
- ATP + 2-(Formamido)-N1-(5-phospho-D-ribosyl)acetamidine -> ADP + 5-amino-1-(5-phospho-D-ribosyl)imidazole + 2 H+ + Phosphate in the cytosol. Phosphoribosylaminoimidazole synthase (EC 6.3.3.1), encoded by WP_025762835.1.
- L-Aspartate + Carbamoyl phosphate -> N-Carbamoyl-L-aspartate + H+ + Phosphate in the cytosol. Aspartate carbamoyltransferase (EC 2.1.3.2), encoded by WP_025763648.1.
- (S)-Dihydroorotate + H2O <-> N-Carbamoyl-L-aspartate + H+ in the cytosol. Dihydroorotase (EC 3.5.2.3), encoded by WP_025764077.1 or WP_025764793.1.
- ATP + L-Glutamine + H2O + UTP -> ADP + CTP + L-Glutamate + 2 H+ + Phosphate in the cytosol. CTP synthase (glutamine) (EC 6.3.4.2), encoded by WP_025761545.1.
- (S)-Dihydroorotate + Ubiquinone-8 -> Orotate + Ubiquinol-8 in the cytosol. Dihydoorotic acid dehydrogenase (quinone8), encoded by WP_025765283.1.
- Orotidine 5'-phosphate + Diphosphate <-> Orotate + 5-Phospho-alpha-D-ribose 1-diphosphate in the cytosol. Orotate phosphoribosyltransferase (EC 2.4.2.10), encoded by WP_025761333.1.
- L-Glutamine + H2O + 5-Phospho-alpha-D-ribose 1-diphosphate -> L-Glutamate + Diphosphate + 5-Phospho-beta-D-ribosylamine in the cytosol. Glutamine phosphoribosyldiphosphate amidotransferase (EC 2.4.2.14), encoded by WP_025762682.1 or WP_025764078.1.
- ATP + Glycine + 5-Phospho-beta-D-ribosylamine <-> ADP + N1-(5-Phospho-D-ribosyl)glycinamide + H+ + Phosphate in the cytosol. Phosphoribosylglycinamide synthase (EC 6.3.4.13), encoded by WP_025765064.1.
- (S)-Dihydroorotate + Menaquinone 8 -> Menaquinol 8 + Orotate in the cytosol. Dihydroorotic acid (menaquinone-8), encoded by WP_025765283.1.
- (S)-Dihydroorotate + O2 -> Hydrogen peroxide + Orotate in the cytosol. Dihydoorotic acid dehydrogenase  irreversible (EC 1.3.99.11), encoded by WP_025765283.1.
- H2O + IMP + NAD+ -> H+ + NADH + Xanthosine 5'-phosphate in the cytosol. IMP dehydrogenase (EC 1.1.1.205), encoded by WP_025762831.1 or WP_025763151.1.
- ATP + Ammonium + Xanthosine 5'-phosphate -> AMP + GMP + 2 H+ + Diphosphate in the cytosol. GMP synthase (EC 6.3.5.2), encoded by WP_025763372.1 or WP_025763850.1.
- DATP + GMP <-> DADP + GDP in the cytosol. Guanylate kinase  GMPdATP (EC 2.7.4.8), encoded by WP_025764041.1.
- ATP + L-Glutamine + H2O + Xanthosine 5'-phosphate -> AMP + L-Glutamate + GMP + 2 H+ + Diphosphate in the cytosol. GMP synthase (EC 6.3.5.2), encoded by WP_025763372.1 or WP_025763850.1.
- H+ + Orotidine 5'-phosphate -> CO2 + UMP in the cytosol. Orotidine-5'-phosphate decarboxylase (EC 4.1.1.23), encoded by WP_025762436.1.
- 5-amino-1-(5-phospho-D-ribosyl)imidazole-4-carboxylate + L-Aspartate + ATP -> (S)-2-[5-Amino-1-(5-phospho-D-ribosyl)imidazole-4-carboxamido]succinate + ADP + H+ + Phosphate in the cytosol. Phosphoribosylaminoimidazolesuccinocarboxamide synthase (EC 6.3.2.6), encoded by WP_025763720.1.